# TFRC
Organism: Bos taurus

Ligands in cell-cell communication lists:
1. TF (Serotransferrin): listed by ConnectomeDB2025; inferred from the human pair; PMID 12210842, 15056661, 6268632, 6270680